Organism: Avicennia marina
Source: MapMan bin assignment (PLAZA 5.0)

Genes assigned to this bin (4):
MSTRG.12494, MSTRG.18385, MSTRG.21427, MSTRG.9821

MapMan bin: Phytohormone action > signalling peptides > NCRP (non-cysteine-rich-peptide) category > CLE-TDIF-peptide activity > TDIF-precursor polypeptide
Identifier: 11.10.1.9.1
Parent bin: Phytohormone action > signalling peptides > NCRP (non-cysteine-rich-peptide) category > CLE-TDIF-peptide activity
